Organism: Otolemur garnettii. Proteins placed by automatic annotation (unreviewed entries).

Sub-pathway: D-glyceraldehyde 3-phosphate and glycerone phosphate from D-glucose
Step 1 of 4: hexokinase (EC 2.7.1.1); glucokinase (EC 2.7.1.2). Genes: ENSOGAG00000005913.2 (H0WT39), ENSOGAG00000005918.2 (H0WT43)
  D-glucose + ATP = D-glucose 6-phosphate + ADP + H(+) [RHEA:17825]
  a D-hexose + ATP = a D-hexose 6-phosphate + ADP + H(+) [RHEA:22740]
Step 1 of 4: hexokinase (EC 2.7.1.1); glucokinase (EC 2.7.1.2). Genes: HK3 (H0WUE5), ENSOGAG00000015769.2 (H0XDZ4)
  D-glucose + ATP = D-glucose 6-phosphate + ADP + H(+) [RHEA:17825]
  a D-hexose + ATP = a D-hexose 6-phosphate + ADP + H(+) [RHEA:22740]
  D-fructose + ATP = D-fructose 6-phosphate + ADP + H(+) [RHEA:16125]
Step 1 of 4: hexokinase (EC 2.7.1.1); glucokinase (EC 2.7.1.2); mannokinase (EC 2.7.1.7). Genes: GCK (H0X9A4)
  D-glucose + ATP = D-glucose 6-phosphate + ADP + H(+) [RHEA:17825]
  a D-hexose + ATP = a D-hexose 6-phosphate + ADP + H(+) [RHEA:22740]
  D-fructose + ATP = D-fructose 6-phosphate + ADP + H(+) [RHEA:16125]
  D-mannose + ATP = D-mannose 6-phosphate + ADP + H(+) [RHEA:11028]
Step 2 of 4: glucose-6-phosphate isomerase (EC 5.3.1.9). Genes: pgi (H0WZB6)
  alpha-D-glucose 6-phosphate = beta-D-fructose 6-phosphate [RHEA:11816]
Step 3 of 4: 6-phosphofructokinase (EC 2.7.1.11). Genes: PFKM (H0WS76), ENSOGAG00000013606.2 (H0X9F9), ENSOGAG00000027753.1 (H0XQC7)
  beta-D-fructose 6-phosphate + ATP = beta-D-fructose 1,6-bisphosphate + ADP + H(+) [RHEA:16109]
Step 4 of 4: fructose-bisphosphate aldolase (EC 4.1.2.13). Genes: ALDOC (H0WVL2), ENSOGAG00000011655.2 (H0X592), ENSOGAG00000015793.2 (H0XE10)
  beta-D-fructose 1,6-bisphosphate = D-glyceraldehyde 3-phosphate + dihydroxyacetone phosphate [RHEA:14729]

Sub-pathway: D-glyceraldehyde 3-phosphate from glycerone phosphate
Step 1 of 1: triose-phosphate isomerase (EC 5.3.1.1); methylglyoxal synthase (EC 4.2.3.3). Genes: ENSOGAG00000031254.1 (H0XJD4), LOC100949576 (H0XVV1)
  D-glyceraldehyde 3-phosphate = dihydroxyacetone phosphate [RHEA:18585]
  dihydroxyacetone phosphate = methylglyoxal + phosphate [RHEA:17937]

Sub-pathway: pyruvate from D-glyceraldehyde 3-phosphate
Step 1 of 5: glyceraldehyde-3-phosphate dehydrogenase (phosphorylating) (EC 1.2.1.12); glyceraldehyde-3-phosphate dehydrogenase (NAD(P)(+)) (phosphorylating) (EC 1.2.1.59). Genes: ENSOGAG00000009491.2 (H0X0P3)
  D-glyceraldehyde 3-phosphate + phosphate + NAD(+) = (2R)-3-phospho-glyceroyl phosphate + NADH + H(+) [RHEA:10300]
Step 2 of 5: phosphoglycerate kinase (EC 2.7.2.3). Genes: PGK2 (H0XFS9)
  (2R)-3-phosphoglycerate + ATP = (2R)-3-phospho-glyceroyl phosphate + ADP [RHEA:14801]
Step 2 of 5: phosphoglycerate kinase (EC 2.7.2.3); non-specific serine/threonine protein kinase (EC 2.7.11.1). Genes: ENSOGAG00000011104.2 (H0X441)
  (2R)-3-phosphoglycerate + ATP = (2R)-3-phospho-glyceroyl phosphate + ADP [RHEA:14801]
  L-seryl-[protein] + ATP = O-phospho-L-seryl-[protein] + ADP + H(+) [RHEA:17989]
Step 4 of 5: phosphopyruvate hydratase (EC 4.2.1.11). Genes: ENSOGAG00000003444.2 (H0WMS8), ENO3 (H0XBU0), ENSOGAG00000013372.2 (H0XUR2)
  (2R)-2-phosphoglycerate = phosphoenolpyruvate + H2O [RHEA:10164]
Step 5 of 5: pyruvate kinase (EC 2.7.1.40). Genes: ENSOGAG00000008934.2 (H0WZJ3), PKLR (H0XTM8)
  pyruvate + ATP = phosphoenolpyruvate + ADP + H(+) [RHEA:18157]

Not placed at a step:
Other members. Genes: ENSOGAG00000004001.2 (H0WNY0), ENSOGAG00000010912.2 (H0X3P7)

Pathway: glycolysis (carbohydrate degradation) in Otolemur garnettii.
